A KEGG organism pathway
Organism: Sporosarcina oncorhynchi (Prokaryotes > Bacteria > Bacilli > Sporosarcina)
Projected from a reference pathway through KEGG orthologs, so not all of it need apply to this organism.

## Genes
* rpoB (QWT69_15830): (GenBank) DNA-directed RNA polymerase subunit beta [K03043; EC 2.7.7.6]
* rpoC (QWT69_15825): (GenBank) DNA-directed RNA polymerase subunit beta' [K03046; EC 2.7.7.6]
* QWT69_15660: DNA-directed RNA polymerase subunit alpha [K03040; EC 2.7.7.6]
* rpoZ (QWT69_09400): (GenBank) DNA-directed RNA polymerase subunit omega [K03060; EC 2.7.7.6]
* rpoE (QWT69_02310): (GenBank) DNA-directed RNA polymerase subunit delta [K03048]

Name of this pathway: RNA polymerase - Sporosarcina oncorhynchi
KEGG pathway sow03020
Class: Genetic Information Processing > Transcription
